One subsystem of KBase model GCF_000146065.2, a genome-scale metabolic model of Candidatus Cloacimonas acidaminivorans str. Evry: 39 reactions and 9 genes.
The model file names no subsystems; reactions are grouped by the subsystem or pathway that their identifiers have in BiGG, VMH, KEGG or MetaCyc, so a group may be only a fragment of its pathway.

1. sn-Glycerol-3-phosphate:NADP+ 2-oxidoreductase, EC 1.1.1.94
   NADP + Glycerol-3-phosphate ⇌ NADPH + H+ + Glycerone-phosphate  (cytosol)
   Genes: CLOAM_RS04130
   KEGG R00844

2. sn-Glycerol-3-phosphate:NAD+ 2-oxidoreductase, EC 1.1.1.8, 1.1.1.94
   NAD + Glycerol-3-phosphate ⇌ NADH + H+ + Glycerone-phosphate  (cytosol)
   Genes: CLOAM_RS04130
   KEGG R00842

3. glycerol-3-phosphate acyltransferase (C18:0), EC 2.3.1.15
   H+ + Glycerol-3-phosphate + Octadecanoyl-ACP → ACP + 1-octadecanoyl-sn-glycerol 3-phosphate  (cytosol)
   Genes: CLOAM_RS01780 and CLOAM_RS00775 and CLOAM_RS01220

4. 1-octadecanoyl-sn-glycerol 3-phosphate O-acyltransferase (n-C18:0), EC 2.3.1.51
   2 H+ + Octadecanoyl-ACP + 1-octadecanoyl-sn-glycerol 3-phosphate → ACP + 1,2-dioctadecanoyl-sn-glycerol 3-phosphate  (cytosol)
   Genes: CLOAM_RS00100 and CLOAM_RS06830

5. CDP-diacylglycerol synthetase (n-C18:0), EC 2.7.7.41
   CTP + 1,2-dioctadecanoyl-sn-glycerol 3-phosphate ⇌ PPi + H+ + CDP-1,2-dioctadecanoylglycerol  (cytosol)
   Genes: CLOAM_RS07375

6. Phosphatidylglycerol synthase (n-C18:0), EC 2.7.8.5
   Glycerol-3-phosphate + CDP-1,2-dioctadecanoylglycerol ⇌ CMP + Phosphatidylglycerophosphate dioctadecanoyl  (cytosol)
   Genes: CLOAM_RS01585

7. phosphatidylglycerol phosphate phosphatase (n-C18:0), EC 3.1.3.27
   H2O + Phosphatidylglycerophosphate dioctadecanoyl → Phosphate + H+ + Phosphatidylglycerol dioctadecanoyl  (cytosol)
   Genes: CLOAM_RS00030

8. Phosphatidylserine syntase (n-C18:0), EC 2.7.8.8
   L-Serine + CDP-1,2-dioctadecanoylglycerol → CMP + 2 H+ + phosphatidylserine dioctadecanoyl  (cytosol)

9. Phosphatidylserine decarboxylase (n-C18:0), EC 4.1.1.65
   2 H+ + phosphatidylserine dioctadecanoyl → CO2 + phosphatidylethanolamine dioctadecanoyl  (cytosol)

10. glycerol-3-phosphate acyltransferase (C12:0), EC 2.3.1.15
   Glycerol-3-phosphate + Dodecanoyl-ACP → ACP + 1-dodecanoyl-sn-glycerol 3-phosphate  (cytosol)
   Genes: CLOAM_RS01780 and CLOAM_RS00775 and CLOAM_RS01220

11. 1-tetradecanoyl-sn-glycerol 3-phosphate O-acyltransferase (n-C12:0), EC 2.3.1.51
   H+ + Dodecanoyl-ACP + 1-dodecanoyl-sn-glycerol 3-phosphate → ACP + 1,2-didodecanoyl-sn-glycerol 3-phosphate  (cytosol)
   Genes: CLOAM_RS00100 and CLOAM_RS06830

12. CDP-diacylglycerol synthetase (n-C12:0), EC 2.7.7.41
   CTP + 1,2-didodecanoyl-sn-glycerol 3-phosphate ⇌ PPi + H+ + CDP-1,2-didodecanoylglycerol  (cytosol)
   Genes: CLOAM_RS07375

13. Phosphatidylglycerol synthase (n-C12:0), EC 2.7.8.5
   Glycerol-3-phosphate + CDP-1,2-didodecanoylglycerol ⇌ CMP + Phosphatidylglycerophosphate didodecanoyl  (cytosol)
   Genes: CLOAM_RS01585

14. phosphatidylglycerol phosphate phosphatase (n-C14:0), EC 3.1.3.27
   H2O + Phosphatidylglycerophosphate didodecanoyl → Phosphate + H+ + Phosphatidylglycerol didodecanoyl  (cytosol)
   Genes: CLOAM_RS00030

15. glycerol-3-phosphate acyltransferase (C14:0), EC 2.3.1.15
   Glycerol-3-phosphate + Myristoyl-ACP → ACP + 1-tetradecanoyl-sn-glycerol 3-phosphate  (cytosol)
   Genes: CLOAM_RS01780 and CLOAM_RS00775 and CLOAM_RS01220

16. 1-tetradecanoyl-sn-glycerol 3-phosphate O-acyltransferase (n-C14:0), EC 2.3.1.51
   H+ + Myristoyl-ACP + 1-tetradecanoyl-sn-glycerol 3-phosphate → ACP + 1,2-ditetradecanoyl-sn-glycerol 3-phosphate  (cytosol)
   Genes: CLOAM_RS00100 and CLOAM_RS06830

17. CDP-diacylglycerol synthetase (n-C14:0), EC 2.7.7.41
   CTP + 1,2-ditetradecanoyl-sn-glycerol 3-phosphate ⇌ PPi + H+ + CDP-1,2-ditetradecanoylglycerol  (cytosol)
   Genes: CLOAM_RS07375

18. Phosphatidylglycerol synthase (n-C14:0), EC 2.7.8.5
   Glycerol-3-phosphate + CDP-1,2-ditetradecanoylglycerol ⇌ CMP + Phosphatidylglycerophosphate ditetradecanoyl  (cytosol)
   Genes: CLOAM_RS01585

19. phosphatidylglycerol phosphate phosphatase (n-C14:0), EC 3.1.3.27
   H2O + Phosphatidylglycerophosphate ditetradecanoyl → Phosphate + H+ + Phosphatidylglycerol ditetradecanoyl  (cytosol)
   Genes: CLOAM_RS00030

20. glycerol-3-phosphate acyltransferase (C18:1), EC 2.3.1.15
   2 H+ + Glycerol-3-phosphate + Octadecenoyl-ACP → ACP + 1-octadec-11-enoyl-sn-glycerol 3-phosphate  (cytosol)
   Genes: CLOAM_RS01780 and CLOAM_RS00775 and CLOAM_RS01220

21. 1-octadec-7-enoyl-sn-glycerol 3-phosphate O-acyltransferase (n-C18:1), EC 2.3.1.51
   H+ + Octadecenoyl-ACP + 1-octadec-11-enoyl-sn-glycerol 3-phosphate → ACP + 1,2-dioctadec-11-enoyl-sn-glycerol 3-phosphate  (cytosol)
   Genes: CLOAM_RS00100 and CLOAM_RS06830

22. CDP-diacylglycerol synthetase (n-C18:1), EC 2.7.7.41
   CTP + 1,2-dioctadec-11-enoyl-sn-glycerol 3-phosphate ⇌ PPi + H+ + CDP-1,2-dioctadec-11-enoylglycerol  (cytosol)
   Genes: CLOAM_RS07375

23. Phosphatidylglycerol synthase (n-C18:1), EC 2.7.8.5
   Glycerol-3-phosphate + CDP-1,2-dioctadec-11-enoylglycerol ⇌ CMP + Phosphatidylglycerophosphate dioctadec-11-enoyl  (cytosol)
   Genes: CLOAM_RS01585

24. phosphatidylglycerol phosphate phosphatase (n-C18:1), EC 3.1.3.27
   H2O + Phosphatidylglycerophosphate dioctadec-11-enoyl → Phosphate + H+ + Phosphatidylglycerol dioctadec-11-enoyl  (cytosol)
   Genes: CLOAM_RS00030

25. glycerol-3-phosphate acyltransferase (C14:1), EC 2.3.1.15
   2 H+ + Glycerol-3-phosphate + Tetradecenoyl-ACP → ACP + 1-tetradec-7-enoyl-sn-glycerol 3-phosphate  (cytosol)
   Genes: CLOAM_RS01780 and CLOAM_RS00775 and CLOAM_RS01220

26. 1-tetradec-7-enoyl-sn-glycerol 3-phosphate O-acyltransferase (n-C14:1), EC 2.3.1.51
   H+ + Tetradecenoyl-ACP + 1-tetradec-7-enoyl-sn-glycerol 3-phosphate → ACP + 1,2-ditetradec-7-enoyl-sn-glycerol 3-phosphate  (cytosol)
   Genes: CLOAM_RS00100 and CLOAM_RS06830

27. CDP-diacylglycerol synthetase (n-C14:1), EC 2.7.7.41
   CTP + 1,2-ditetradec-7-enoyl-sn-glycerol 3-phosphate ⇌ PPi + H+ + CDP-1,2-ditetradec-7-enoylglycerol  (cytosol)
   Genes: CLOAM_RS07375

28. Phosphatidylglycerol synthase (n-C14:1), EC 2.7.8.5
   Glycerol-3-phosphate + CDP-1,2-ditetradec-7-enoylglycerol ⇌ CMP + Phosphatidylglycerophosphate ditetradec-7-enoyl  (cytosol)
   Genes: CLOAM_RS01585

29. phosphatidylglycerol phosphate phosphatase (n-C14:1), EC 3.1.3.27
   H2O + Phosphatidylglycerophosphate ditetradec-7-enoyl → Phosphate + H+ + Phosphatidylglycerol ditetradec-7-enoyl  (cytosol)
   Genes: CLOAM_RS00030

30. glycerol-3-phosphate acyltransferase (C16:1), EC 2.3.1.15
   2 H+ + Glycerol-3-phosphate + Hexadecenoyl-ACP → ACP + 1-hexadec-9-enoyl-sn-glycerol 3-phosphate  (cytosol)
   Genes: CLOAM_RS01780 and CLOAM_RS00775 and CLOAM_RS01220

31. 1-hexadec-7-enoyl-sn-glycerol 3-phosphate O-acyltransferase (n-C16:1), EC 2.3.1.51
   H+ + Hexadecenoyl-ACP + 1-hexadec-9-enoyl-sn-glycerol 3-phosphate → ACP + 1,2-dihexadec-9-enoyl-sn-glycerol 3-phosphate  (cytosol)
   Genes: CLOAM_RS00100 and CLOAM_RS06830

32. CDP-diacylglycerol synthetase (n-C16:1), EC 2.7.7.41
   CTP + 1,2-dihexadec-9-enoyl-sn-glycerol 3-phosphate ⇌ PPi + H+ + CDP-1,2-dihexadec-9-enoylglycerol  (cytosol)
   Genes: CLOAM_RS07375

33. Phosphatidylglycerol synthase (n-C16:1), EC 2.7.8.5
   Glycerol-3-phosphate + CDP-1,2-dihexadec-9-enoylglycerol ⇌ CMP + Phosphatidylglycerophosphate dihexadec-9-enoyl  (cytosol)
   Genes: CLOAM_RS01585

34. phosphatidylglycerol phosphate phosphatase (n-C16:1), EC 3.1.3.27
   H2O + Phosphatidylglycerophosphate dihexadec-9-enoyl → Phosphate + H+ + Phosphatidylglycerol dihexadec-9-enoyl  (cytosol)
   Genes: CLOAM_RS00030

35. glycerol-3-phosphate acyltransferase (C16:0), EC 2.3.1.15
   2 H+ + Glycerol-3-phosphate + Palmitoyl-ACP → ACP + 1-hexadecanoyl-sn-glycerol 3-phosphate  (cytosol)
   Genes: CLOAM_RS01780 and CLOAM_RS00775 and CLOAM_RS01220

36. 1-hexadecanoyl-sn-glycerol 3-phosphate O-acyltransferase (n-C16:0), EC 2.3.1.51
   H+ + Palmitoyl-ACP + 1-hexadecanoyl-sn-glycerol 3-phosphate → ACP + 1,2-dihexadecanoyl-sn-glycerol 3-phosphate  (cytosol)
   Genes: CLOAM_RS00100 and CLOAM_RS06830

37. CDP-diacylglycerol synthetase (n-C16:0), EC 2.7.7.41
   CTP + 1,2-dihexadecanoyl-sn-glycerol 3-phosphate ⇌ PPi + H+ + CDP-1,2-dihexadecanoylglycerol  (cytosol)
   Genes: CLOAM_RS07375

38. Phosphatidylglycerol synthase (n-C16:0), EC 2.7.8.5
   Glycerol-3-phosphate + CDP-1,2-dihexadecanoylglycerol ⇌ CMP + Phosphatidylglycerophosphate dihexadecanoyl  (cytosol)
   Genes: CLOAM_RS01585

39. phosphatidylglycerol phosphate phosphatase (n-C16:0), EC 3.1.3.27
   H2O + Phosphatidylglycerophosphate dihexadecanoyl → Phosphate + H+ + Phosphatidylglycerol dihexadecanoyl  (cytosol)
   Genes: CLOAM_RS00030

Subsystem: Glycerophospholipid metabolism